A KEGG organism pathway
Organism: Pectobacterium polonicum (Prokaryotes > Bacteria > Enterobacteria > Pectobacterium)
Genes are placed on KEGG's reference pathway by orthology. The organism may not use every step.
Only part of this genome's gene assignments is listed here.

Genes
- ligA (LW347_17260): DNA ligase (NAD+) [K01972; EC 6.5.1.2]
- ligB (LW347_21390): DNA ligase (NAD+) [K01972; EC 6.5.1.2]
- dnaB (LW347_17670): replicative DNA helicase [K02314; EC 5.6.2.3]
- dnaG (LW347_03200): DNA primase [K02316; EC 2.7.7.101]
- polA (LW347_21495): DNA polymerase I [K02335; EC 2.7.7.7]
- dnaE (LW347_05450): DNA polymerase III subunit alpha [K02337; EC 2.7.7.7]
- dnaN (LW347_00010): DNA polymerase III subunit beta [K02338; EC 2.7.7.7]
- LW347_02285: DNA polymerase III subunit chi [K02339; EC 2.7.7.7]
- holA (LW347_06535): DNA polymerase III subunit delta [K02340; EC 2.7.7.7]
- holB (LW347_12690): DNA polymerase III subunit delta' [K02341; EC 2.7.7.7]
- dnaQ (LW347_15965): DNA polymerase III subunit epsilon [K02342; EC 2.7.7.7]
- dnaX (LW347_06015): DNA polymerase III subunit gamma/tau [K02343; EC 2.7.7.7]
- rnhA (LW347_15970): ribonuclease HI [K03469; EC 3.1.26.4]
- rnhB (LW347_05445): ribonuclease HII [K03470; EC 3.1.26.4]

Name of this pathway: DNA replication - Pectobacterium polonicum
KEGG pathway ppoo03030
Class: Genetic Information Processing > Replication and repair

A complex network of interacting proteins and enzymes is required for DNA replication. Generally, DNA replication follows a multistep enzymatic pathway. At the DNA replication fork, a DNA helicase (DnaB or MCM complex) precedes the DNA synthetic machinery and unwinds the duplex parental DNA in cooperation with the SSB or RPA. On the leading strand, replication occurs continuously in a 5 to 3 direction, whereas on the lagging strand, DNA replication occurs discontinuously by synthesis and joining of short Okazaki fragments. In prokaryotes, the leading strand replication apparatus consists of a DNA polymerase (pol III core), a sliding clamp (beta), and a clamp loader (gamma delta complex). The DNA primase (DnaG) is needed to form RNA primers. Normally, during replication of the lagging-strand DNA template, an RNA primer is removed either by an RNase H or by the 5 to 3 exonuclease activity of DNA pol I, and the DNA ligase joins the Okazaki fragments. In eukaryotes, three DNA polymerases (alpha, delta, and epsilon) have been identified. DNA primase forms a permanent complex with DNA polymerase alpha. PCNA and RFC function as a clamp and a clamp loader. FEN 1 and RNase H1 remove the RNA from the Okazaki fragments and DNA ligase I joins the DNA.
